Organism: Candidatus Rhodoluna planktonica MWH-Dar1, genome GCF_001854225.1 (Actinomycetota); 1 of 11 orthologous groups of one pathway present.

- ThiL, Thiamine monophosphate kinase (COG0611; EC 2.7.4.16): A4Z71_RS05020 (WP_070954826.1, 326 aa)
Not found in this genome: ThiC (COG0422), ThiD (COG0351), ThiS (COG2104), ThiE (COG0352), ThiI (COG0301), ThiG (COG2022), ThiH (COG1060), ThiM (COG2145), ThiN (COG1564), ThiR (COG1992)

Pathway or system: Thiamine biosynthesis.
